A KEGG organism pathway
Organism: Thalassolituus oleivorans MIL-1 (Prokaryotes > Bacteria > other Gammaproteobacteria > Thalassolituus)
Genes are placed on KEGG's reference pathway by orthology. The organism may not use every step.

## Genes
  TOL_3457: DNA-directed RNA polymerase, beta subunit [K03043; EC 2.7.7.6]
  TOL_3456: DNA-directed RNA polymerase beta' subunit [K03046; EC 2.7.7.6]
  TOL_3425: DNA-directed RNA polymerase alpha subunit [K03040; EC 2.7.7.6]
  TOL_0176: DNA-directed RNA polymerase omega subunit [K03060; EC 2.7.7.6]

The pathway described above: RNA polymerase - Thalassolituus oleivorans MIL-1
KEGG pathway tol03020
Class: Genetic Information Processing > Transcription
